Protein biosynthesis > ribosome biogenesis > small ribosomal subunit (SSU) > SSU processome > pre-40S ribosomal subunit nuclear assembly > assembly factor (ENP1)
Utricularia gibba, MapMan bin assignment (PLAZA 5.0)

Identifier: 17.1.3.2.1.5
Parent bin: Protein biosynthesis > ribosome biogenesis > small ribosomal subunit (SSU) > SSU processome > pre-40S ribosomal subunit nuclear assembly

Genes assigned to this bin (1):
- unitig_748.g7599
